Phosphatidylglycerol biosynthesis in Helicobacter ganmani

Class: Phospholipid metabolism. Proteins placed by automatic annotation (unreviewed entries).

Other members. Genes: CQA43_08640 (A0A3D8I9E0)
